Organism: Escherichia coli Nissle 1917
Source: ECOL316435-WGSCyc 22.0 (computationally predicted pathway/genome database)

Reaction steps:
1. H+ + sulfate + ATP => adenosine 5'-phosphosulfate + diphosphate (EC 2.7.7.4)
   enzyme: Sulfate adenylyltransferase subunit 2, encoded by GNBM-4042
   enzyme: Sulfate adenylyltransferase subunit 1, encoded by GNBM-4041
2. adenosine 5'-phosphosulfate + ATP => H+ + phosphoadenosine-5'-phosphosulfate + ADP (EC 2.7.1.25)
   enzyme: Adenylylsulfate kinase, encoded by GNBM-4040

Genes (3): GNBM-4042, GNBM-4041, GNBM-4040

The pathway described above is: sulfate activation for sulfonation

Identifier: PWY-5340
Synonyms: sulfation pathway
Pathway class: Activation; Sulfur Compounds Metabolism
Part of: sulfate reduction I (assimilatory)
Evidence: computational
